Heme O biosynthesis in Yersinia thracica

Class: Porphyrin-containing compound metabolism. Proteins placed by automatic annotation (unreviewed entries).

Sub-pathway: heme O from protoheme
Step 1 of 1: heme o synthase (EC 2.5.1.141). Genes: cyoE (ERS008472_01242, A0A0T9NYC7)
  heme b + (2E,6E)-farnesyl diphosphate + H2O = Fe(II)-heme o + diphosphate [RHEA:28070]
